UDP-alpha-D-glucuronate biosynthesis in Chloroflexus aggregans DSM 9485

Class: Nucleotide-sugar biosynthesis. Proteins placed by automatic annotation (unreviewed entries).

Sub-pathway: UDP-alpha-D-glucuronate from UDP-alpha-D-glucose
Step 1 of 1: UDP-glucose 6-dehydrogenase (EC 1.1.1.22). Genes: Cagg_1110 (B8G763)
  UDP-alpha-D-glucose + 2 NAD(+) + H2O = UDP-alpha-D-glucuronate + 2 NADH + 3 H(+) [RHEA:23596]
